Homologous recombination - Yersinia ruckeri YRB
KEGG pathway yru03440
Organism: Yersinia ruckeri YRB (Prokaryotes > Bacteria > Enterobacteria > Yersinia)
The steps and any description are KEGG's general ones. This genome's genes are matched to them by orthology.
Class: Genetic Information Processing > Replication and repair

Homologous recombination (HR) is essential for the accurate repair of DNA double-strand breaks (DSBs), potentially lethal lesions. HR takes place in the late S-G2 phase of the cell cycle and involves the generation of a single-stranded region of DNA, followed by strand invasion, formation of a Holliday junction, DNA synthesis using the intact strand as a template, branch migration and resolution. It is investigated that RecA/Rad51 family proteins play a central role. The breast cancer susceptibility protein Brca2 and the RecQ helicase BLM (Bloom syndrome mutated) are tumor suppressors that maintain genome integrity, at least in part, through HR.

Genes
  recJ (BD65_1264): single-stranded-DNA-specific exonuclease RecJ [K07462; EC 3.1.-.-]
  ssb (BD65_1571): single-stranded DNA-binding protein [K03111]
  recF (BD65_2019): DNA replication and repair RecF family protein [K03629]
  recO (BD65_1080): DNA repair protein RecO [K03584]
  recR (BD65_2869): recombination protein RecR [K06187]
  recA (BD65_2709): protein RecA [K03553]
  polA (BD65_1956): DNA polymerase I [K02335; EC 2.7.7.7]
  ruvA (BD65_182): Holliday junction DNA helicase RuvA [K03550]
  ruvB (BD65_183): Holliday junction DNA helicase RuvB [K03551; EC 5.6.2.4]
  ruvC (BD65_181): crossover junction endodeoxyribonuclease RuvC [K01159; EC 3.1.21.10]
  recG (BD65_1941): ATP-dependent DNA helicase RecG [K03655; EC 5.6.2.4]
  recB (BD65_1220): exodeoxyribonuclease V, beta subunit [K03582; EC 3.1.11.5]
  recC (BD65_1222): exodeoxyribonuclease V, gamma subunit [K03583; EC 3.1.11.5]
  recD (BD65_1219): exodeoxyribonuclease V, alpha subunit [K03581; EC 3.1.11.5]
  dnaE (BD65_1180): DNA polymerase III, alpha subunit [K02337; EC 2.7.7.7]
  dnaN (BD65_2018): DNA polymerase III, beta subunit [K02338; EC 2.7.7.7]
  dnaX (BD65_2867): DNA polymerase III, subunit gamma and tau [K02343; EC 2.7.7.7]
  holA (BD65_2970): DNA polymerase III, delta subunit [K02340; EC 2.7.7.7]
  holB (BD65_63): DNA polymerase III, delta' subunit [K02341; EC 2.7.7.7]
  dnaQ (BD65_2752): DNA polymerase III, epsilon subunit [K02342; EC 2.7.7.7]
  holE (BD65_544): DNA polymerase III subunit theta [K02345; EC 2.7.7.7]
  BD65_2391: DNA polymerase III chi subunit, HolC family protein [K02339; EC 2.7.7.7]
  BD65_2467: DNA polymerase III psi subunit [K02344; EC 2.7.7.7]
  priA (BD65_1838): primosomal protein N' [K04066; EC 5.6.2.4]
  BD65_2859: primosomal replication priB and priC family protein [K04067]
